heme b biosynthesis I (aerobic) in Chlorella ohadii
Subsystem of Chlorella Ohadii GEM (fayazsoleymani/c_ohadii_GEM), a genome-scale metabolic model of Chlorella ohadii. It holds 3 reactions and 8 genes.

- 3 oxygen + protoporphyrinogen IX → protoporphyrin IX + 3 hydrogen peroxide in the chloroplast. protoporphyrinogen IX oxidase;protoporphyrinogen oxidase (EC 1.3.3.4), encoded by KAI7846431.1 or KAI7846430.1. KEGG R03222.
- 4 H+ + uroporphyrinogen-III → 4 CO2 + coproporphyrinogen III in the thylakoidPlastid. uroporphyrinogen decarboxylase;uroporphyrinogen-III decarboxylase;uroporphyrinogen III decarboxylase (EC 4.1.1.37), encoded by KAI7842066.1 or KAI7842067.1 or KAI7840333.1. KEGG R03197.
- 2 H+ + oxygen + coproporphyrinogen III → 2 H2O + 2 CO2 + protoporphyrinogen IX in the thylakoidPlastid. coproporphyrinogen III oxidase;coproporphyrinogen-III oxidase_thylakoidPlastid (EC 1.3.3.3), encoded by KAI7837822.1 or KAI7840864.1 or KAI7842332.1. KEGG R03220.